Lipopolysaccharide biosynthesis in Prevotella shahii JCM 12083
Subsystem of AGORA2 Prevotella shahii JCM 12083, a genome-scale metabolic model of Prevotella shahii JCM 12083, version 2.01. It holds 30 reactions and 14 genes.
Reactions are grouped by the subsystem they have in other AGORA2 strains.

1. 3-deoxy-D-manno-octulosonic-acid 8-phosphate synthease, reversible (KDOPSr), EC 2.5.1.55
   D-Arabinose 5-phosphate + H2O + Phosphoenolpyruvate <=> 3-Deoxy-D-manno-octulosonate 8-phosphate + phosphate  (cytoplasm)
   Genes: g.242275.CDS.3234
   MetaNetX MNXR3176

2. 3-deoxy-manno-octulosonate-8-phosphatase (KDOPP), EC 3.1.3.45
   H2O + 3-Deoxy-D-manno-octulosonate 8-phosphate => 3-Deoxy-D-manno-2-octulosonate + phosphate  (cytoplasm)
   Genes: g.242275.CDS.981
   MetaNetX MNXR3175

3. 3-deoxy-manno-octulosonate cytidylyltransferase (KDOCT2), EC 2.7.7.38
   CTP + 3-Deoxy-D-manno-2-octulosonate => CMP-3-deoxy-D-manno-octulosonate + Diphosphate  (cytoplasm)
   Genes: g.242275.CDS.130 or g.242275.CDS.704
   MetaNetX MNXR69298

4. 3-deoxy-D-manno-octulosonic acid transferase (CDOSKT), EC 2.4.99.13
   CMP-3-deoxy-D-manno-octulosonate + KDO-lipid IV(A) <=> CMP + H+ + KDO(2)-lipid IV(A)  (cytoplasm)
   Genes: g.242275.CDS.2499
   MetaNetX MNXR3620

5. Endotoxin Synthesis (lauroyl transferase) (EDTXS1), EC 2.3.1.-
   Dodecanoyl-ACP (n-C12:0ACP) + KDO(2)-lipid IV(A) => acyl carrier protein + KDO(2)-lipid IV(A) with laurate  (cytoplasm)
   Genes: g.242275.CDS.2658
   MetaNetX MNXR37169

6. Endotoxin Synthesis (myristoyl transferase) (EDTXS2), EC 2.3.1.-
   KDO(2)-lipid IV(A) with laurate + Myristoyl-ACP (n-C14:0ACP) => acyl carrier protein + KDO(2)-lipid (A)  (cytoplasm)
   MetaNetX MNXR26675

7. heptosyltransferase I (LPS core synthesis) (HEPT1), EC 2.4.1.-
   ADP-L-glycero-D-manno-heptose + KDO(2)-lipid (A) => ADP + H+ + heptosyl-kdo2-lipidA  (cytoplasm)
   MetaNetX MNXR2941

8. heptosyltransferase II (LPS core synthesis) (HEPT2), EC 2.4.1.-
   ADP-L-glycero-D-manno-heptose + heptosyl-kdo2-lipidA => ADP + H+ + heptosyl-heptosyl-kdo2-lipidA  (cytoplasm)
   MetaNetX MNXR2942

9. LPS heptose kinase I (LPS core synthesis) (HEPK1), EC 2.7.1.166
   ATP + heptosyl-heptosyl-kdo2-lipidA => ADP + H+ + phospho-heptosyl-heptosyl-kdo2-lipidA  (cytoplasm)
   MetaNetX MNXR69227

10. heptosyltransferase III (LPS core synthesis) (HEPT3), EC 2.4.1.-
   ADP-L-glycero-D-manno-heptose + phospho-heptosyl-heptosyl-kdo2-lipidA => ADP + H+ + heptosyl-phospho-heptosyl-heptosyl-kdo2-lipidA  (cytoplasm)
   MetaNetX MNXR83108

11. LPS heptose kinase II (LPS core synthesis) (HEPK2), EC 2.7.1.167
   ATP + heptosyl-phospho-heptosyl-heptosyl-kdo2-lipidA => ADP + H+ + phospho-heptosyl-phospho-heptosyl-heptosyl-kdo2-lipidA  (cytoplasm)
   MetaNetX MNXR69228

12. 3-deoxy-D-manno-octulosonic acid transferase III (LPS core biosynthesis) (MOAT3C), EC 2.4.99.12
   CMP-3-deoxy-D-manno-octulosonate + phospho-heptosyl-phospho-heptosyl-heptosyl-kdo2-lipidA => CMP + H+ + kdo-phospho-heptosyl-phospho-heptosyl-heptosyl-kdo2-lipidA  (cytoplasm)
   MetaNetX MNXR69478

13. rhamnosyltransferase I (LPS core biosynthesis) (RHAT1), EC 2.4.1.-
   dTDP-L-rhamnose + kdo-phospho-heptosyl-phospho-heptosyl-heptosyl-kdo2-lipidA => dTDP + H+ + inner core oligosaccharide lipid A (E coli)  (cytoplasm)
   MetaNetX MNXR94267

14. glucosyltransferase I (LPS core synthesis) (GLCTR1), EC 2.4.1.-
   inner core oligosaccharide lipid A (E coli) + UDPglucose => glucosyl-inner core oligosaccharide lipid A + H+ + UDP  (cytoplasm)
   MetaNetX MNXR94192

15. galactosyltransferase I (LPS core synthesis) (GALT1), EC 2.4.1.-
   glucosyl-inner core oligosaccharide lipid A + UDPglucose => galactosyl-glucosyl-inner core oligosaccharide lipid A + H+ + UDP  (cytoplasm)
   MetaNetX MNXR69104

16. glucosyltransferase II (LPS core synthesis) (GLCTR2), EC 2.4.1.-
   galactosyl-glucosyl-inner core oligosaccharide lipid A + UDPglucose => glucosyl-galactosyl-glucosyl-inner core oligosaccharide lipid A + H+ + UDP  (cytoplasm)
   MetaNetX MNXR69158

17. glucosyltransferase III (LPS core synthesis) (GLCTR3), EC 2.4.1.-
   glucosyl-galactosyl-glucosyl-inner core oligosaccharide lipid A + UDPglucose => glucosyl-glucosyl-galactosyl-glucosyl-inner core oligosaccharide lipid A + H+ + UDP  (cytoplasm)
   MetaNetX MNXR69159

18. heptosyltransferase IV (LPS core synthesis) (HEPT4), EC 2.4.1.56
   ADP-L-glycero-D-manno-heptose + glucosyl-glucosyl-galactosyl-glucosyl-inner core oligosaccharide lipid A => ADP + core oligosaccharide lipid A + H+  (cytoplasm)
   MetaNetX MNXR83109

19. 3-deoxy-D-manno-octulosonic acid transferase (MOAT), EC 2.4.99.12
   CMP-3-deoxy-D-manno-octulosonate + 2,3,23-Tetrakis(beta-hydroxymyristoyl)-D-glucosaminyl-1,6-beta-D-glucosamine 1,4-bisphosphate => CMP + H+ + KDO-lipid IV(A)  (cytoplasm)
   Genes: g.242275.CDS.2499
   MetaNetX MNXR3619

20. sedoheptulose 7-phosphate isomerase (reversible) (S7PIr), EC 5.3.1.-
   Sedoheptulose 7-phosphate <=> D-Glycero-D-manno-heptose 7-phosphate  (cytoplasm)
   MetaNetX MNXR19002

21. D-glycero-D-manno-heptose 7-phosphate kinase (GMHEPK), EC 2.7.1.167, 2.7.7.70
   ATP + D-Glycero-D-manno-heptose 7-phosphate => ADP + D-Glycero-D-manno-heptose 1,7-bisphosphate + H+  (cytoplasm)
   MetaNetX MNXR58824

22. D-glycero-D-manno-heptose 1,7-bisphosphate phosphatase (GMHEPPA), EC 3.1.3.82, 3.1.3.83
   D-Glycero-D-manno-heptose 1,7-bisphosphate + H2O => D-Glycero-D-manno-heptose 1-phosphate + phosphate  (cytoplasm)
   Genes: g.242275.CDS.2091
   MetaNetX MNXR2786

23. D-glycero-D-manno-hepose 1-phosphate adenyltransferase (GMHEPAT), EC 2.7.1.167, 2.7.7.70
   ATP + D-Glycero-D-manno-heptose 1-phosphate + H+ => ADP-D-glycero-D-manno-heptose + Diphosphate  (cytoplasm)
   MetaNetX MNXR74523

24. ADP-D-glycero-D-manno-heptose epimerase (AGMHE), EC 5.1.3.20
   ADP-D-glycero-D-manno-heptose => ADP-L-glycero-D-manno-heptose  (cytoplasm)
   MetaNetX MNXR74422

25. dTDP-4-dehydrorhamnose reductase, reversible (TDPDRRr), EC 1.1.1.133
   dTDP-4-dehydro-6-deoxy-L-mannose(2-) + H+ + NADPH <=> dTDP-L-rhamnose + NADP+  (cytoplasm)
   Genes: g.242275.CDS.635 or g.242275.CDS.635
   MetaNetX MNXR69950

26. UDP-3-O-acetylglucosamine deacetylase (UHGADA), EC 3.5.1.108
   H2O + UDP-3-O-(3-hydroxytetradecanoyl)-N-acetylglucosamine => Acetate + UDP-3-O-(3-hydroxytetradecanoyl)-D-glucosamine  (cytoplasm)
   MetaNetX MNXR56025

27. UDP-3-O-(3-hydroxymyristoyl)glucosamine acyltransferase (U23GAAT), EC 2.3.1.191
   (R)-3-Hydroxytetradecanoyl-[acyl-carrier protein] + UDP-3-O-(3-hydroxytetradecanoyl)-D-glucosamine => acyl carrier protein + H+ + UDP-2,3-bis(3-hydroxytetradecanoyl)glucosamine  (cytoplasm)
   Genes: g.242275.CDS.2986
   MetaNetX MNXR38093

28. Lipid A disaccaride synthase (LPADSS), EC 2.4.1.182
   2,3-Bis(3-hydroxytetradecanoyl)-beta-D-glucosaminyl 1-phosphate + UDP-2,3-bis(3-hydroxytetradecanoyl)glucosamine => H+ + Lipid A Disaccharide + UDP  (cytoplasm)
   Genes: g.242275.CDS.2641 or g.242275.CDS.2744
   MetaNetX MNXR55674

29. Tetraacyldisaccharide 4kinase (TDSK), EC 2.7.1.130
   ATP + Lipid A Disaccharide => ADP + H+ + 2,3,23-Tetrakis(beta-hydroxymyristoyl)-D-glucosaminyl-1,6-beta-D-glucosamine 1,4-bisphosphate  (cytoplasm)
   Genes: g.242275.CDS.299 or g.242275.CDS.370
   MetaNetX MNXR5010

30. UDP-sugar hydrolase (USHD), EC 3.6.1.45
   H2O + UDP-2,3-bis(3-hydroxytetradecanoyl)glucosamine => 2 H+ + 2,3-Bis(3-hydroxytetradecanoyl)-beta-D-glucosaminyl 1-phosphate + UMP  (cytoplasm)
   Genes: g.242275.CDS.874
   MetaNetX MNXR5314

Genes: g.242275.CDS.2499, g.242275.CDS.2658, g.242275.CDS.2091, g.242275.CDS.130, g.242275.CDS.704, g.242275.CDS.981, g.242275.CDS.3234, g.242275.CDS.2641, g.242275.CDS.2744, g.242275.CDS.635, g.242275.CDS.299, g.242275.CDS.370, g.242275.CDS.2986, g.242275.CDS.874